MapMan bin: Protein homeostasis > protein quality control > ribosome-associated chaperone activities > NAC chaperone heterodimer > subunit alpha
Species: Allium sativum
Database: MapMan bin assignment (PLAZA 5.0)
Identifier: 19.1.2.1.1
Parent bin: Protein homeostasis > protein quality control > ribosome-associated chaperone activities > NAC chaperone heterodimer

Genes assigned to this bin (10):
- Asa3G04146
- Asa0G01824
- Asa0G05151
- Asa7G06228
- Asa4G00492
- Asa6G03649
- Asa3G03622
- Asa0G02346
- Asa3G04341
- Asa0G00849
